Organism: Isoptericola variabilis 225. Proteins placed by automatic annotation (unreviewed entries).

Sub-pathway: FAD from FMN
Step 1 of 1: FAD synthase (EC 2.7.7.2); riboflavin kinase (EC 2.7.1.26). Genes: Isova_1222 (F6FRZ0)
  FMN + ATP + H(+) = FAD + diphosphate [RHEA:17237]
  riboflavin + ATP = FMN + ADP + H(+) [RHEA:14357]

Pathway: FAD biosynthesis (cofactor biosynthesis) in Isoptericola variabilis 225.
